Organism: Sphingomonas oligophenolica. Proteins placed by automatic annotation (unreviewed entries).

Sub-pathway: L-threonine from L-aspartate
Step 1 of 5: aspartate kinase (EC 2.7.2.4). Genes: EAH84_01390 (A0A502CRH0)
  L-aspartate + ATP = 4-phospho-L-aspartate + ADP [RHEA:23776]
Step 2 of 5: aspartate-semialdehyde dehydrogenase (EC 1.2.1.11). Genes: asd (EAH84_08015, A0A502CG67)
  L-aspartate 4-semialdehyde + phosphate + NADP(+) = 4-phospho-L-aspartate + NADPH + H(+) [RHEA:24284]
Step 4 of 5: homoserine kinase (EC 2.7.1.39). Genes: thrB (EAH84_04760, A0A502CNZ3)
  L-homoserine + ATP = O-phospho-L-homoserine + ADP + H(+) [RHEA:13985]
Step 5 of 5: threonine synthase (EC 4.2.3.1). Genes: EAH84_12630 (A0A502CCI2)
  O-phospho-L-homoserine + H2O = L-threonine + phosphate [RHEA:10840]

Not placed at a step:
Other members. Genes: EAH84_11000 (A0A502CHD0)

Pathway: L-threonine biosynthesis (amino-acid biosynthesis) in Sphingomonas oligophenolica.
